Pyridoxal 5'-phosphate salvage in Taibaiella lutea

Class: Cofactor metabolism. Proteins placed by automatic annotation (unreviewed entries).

Sub-pathway: pyridoxal 5'-phosphate from pyridoxine 5'-phosphate
Step 1 of 1: pyridoxal 5'-phosphate synthase (EC 1.4.3.5). Genes: pdxH (F0919_03475, A0A5M6CNN2)
  pyridoxine 5'-phosphate + O2 = pyridoxal 5'-phosphate + H2O2 [RHEA:15149]
  pyridoxamine 5'-phosphate + O2 + H2O = pyridoxal 5'-phosphate + H2O2 + NH4(+) [RHEA:15817]
